Organism: Acidianus hospitalis W1, genome GCF_000213215.1 (Crenarchaeota); 11 of 16 orthologous groups of one pathway present.

- GltA, Citrate synthase (COG0372; EC 2.3.3.16): AHOS_RS01580 (WP_013775111.1, 377 aa), AHOS_RS10935 (WP_013776897.1, 371 aa)
  oxaloacetate + acetyl-CoA + H2O = citrate + CoA + H(+)
- AcnA, Aconitase A (COG1048; EC 4.2.1.3): AHOS_RS04820 (WP_013775732.1, 813 aa)
  citrate = D-threo-isocitrate
- Icd, Isocitrate dehydrogenase (COG0538; EC 1.1.1.42): AHOS_RS12165 (WP_048055004.1, 412 aa)
  D-threo-isocitrate + NADP(+) = 2-oxoglutarate + CO2 + NADPH
- LeuB, Isocitrate dehydrogenase (COG0473; EC 1.1.1.42): AHOS_RS04345 (WP_048054571.1, 338 aa)
  D-threo-isocitrate + NADP(+) = 2-oxoglutarate + CO2 + NADPH
- SucD, Succinyl-CoA synthetase, alpha subunit (COG0074; EC 6.2.1.5): AHOS_RS07700 (WP_083810692.1, 281 aa)
  succinate + ATP + CoA = succinyl-CoA + ADP + phosphate
- SucC, Succinyl-CoA synthetase, beta subunit (COG0045; EC 6.2.1.5): AHOS_RS07695 (WP_013776282.1, 335 aa)
  succinate + ATP + CoA = succinyl-CoA + ADP + phosphate
- SdhA, Succinate dehydrogenase, flavoprotein subunit (COG1053; EC 1.3.5.1): AHOS_RS11160 (WP_013776944.1, 566 aa)
  a quinone + succinate = fumarate + a quinol
- SdhB/FrdB, Succinate dehydrogenase, Fe-S protein subunit (COG0479; EC 1.3.5.1): AHOS_RS01265 (WP_013775053.1, 233 aa), AHOS_RS11165 (WP_013776945.1, 315 aa)
  a quinone + succinate = fumarate + a quinol
- FumC, Fumarase hydratase, class II (COG0114; EC 4.2.1.2): AHOS_RS04625 (WP_048054576.1, 447 aa)
  (S)-malate = fumarate + H2O
- Mdh, Malate dehydrogenase (COG0039; EC 1.1.1.37): AHOS_RS01615 (WP_013775118.1, 304 aa)
  (S)-malate + NAD(+) = oxaloacetate + NADH + H(+)
- AllD, Malate dehydrogenase (COG2055; EC 1.1.1.37): AHOS_RS01990 (WP_013775192.1, 98 aa), AHOS_RS05365 (WP_013775841.1, 320 aa)
  (S)-malate + NAD(+) = oxaloacetate + NADH + H(+)
Not found in this genome: AcnB (COG1049), IcdM (COG2838), SucA (COG0567), TtdA (COG1951), FumA (COG1838)

Pathway or system: TCA cycle.
